A KEGG organism pathway
Organism: Paenibacillus thiaminolyticus (Prokaryotes > Bacteria > Bacilli > Paenibacillus)
Derived from the reference map by orthology, which does not show that the pathway is active here.
Only part of this genome's gene assignments is listed here.

[Reaction sequence 1]
(1) beta-D-Glucose 6-phosphate => D-Glucono-1,5-lactone 6-phosphate. beta-D-Glucose 6-phosphate + NADP+ <=> D-Glucono-1,5-lactone 6-phosphate + NADPH + H+ (R02736, EC 1.1.1.363, 1.1.1.49). Catalysed by glucose-6-phosphate 1-dehydrogenase: zwf (NDS46_06275), zwf (NDS46_12065). Alternatively: beta-D-Glucose 6-phosphate + NAD+ <=> D-Glucono-1,5-lactone 6-phosphate + NADH + H+ (R10907, EC 1.1.1.363). Catalysed by glucose-6-phosphate 1-dehydrogenase: zwf.
(2) D-Glucono-1,5-lactone 6-phosphate => 6-Phospho-D-gluconate. D-Glucono-1,5-lactone 6-phosphate + H2O <=> 6-Phospho-D-gluconate (R02035, EC 3.1.1.31). Catalysed by 6-phosphogluconolactonase: NDS46_11810.
(3) 6-Phospho-D-gluconate => D-Ribulose 5-phosphate. 6-Phospho-D-gluconate + NADP+ <=> D-Ribulose 5-phosphate + CO2 + NADPH + H+ (R01528, EC 1.1.1.44). Catalysed by 6-phosphogluconate dehydrogenase: gndA (NDS46_09725), gnd (NDS46_16845). Alternatively: 6-Phospho-D-gluconate + NAD+ <=> D-Ribulose 5-phosphate + CO2 + NADH + H+ (R10221, EC 1.1.1.343). Catalysed by 6-phosphogluconate dehydrogenase: gndA, gnd.

[Reaction sequence 2 (genes listed for only part of it)]
(1) beta-D-Glucose 6-phosphate => D-Glucono-1,5-lactone 6-phosphate. Reaction R02736 (zwf), as in step 1 of reaction sequence 1. Alternatively: Reaction R10907 (zwf), as in step 1 of reaction sequence 1.
(2) D-Glucono-1,5-lactone 6-phosphate => 6-Phospho-D-gluconate. Reaction R02035 (NDS46_11810), as in step 2 of reaction sequence 1.
(3) 6-Phospho-D-gluconate => D-Ribulose 5-phosphate. Reaction R01528 (gndA, gnd), as in step 3 of reaction sequence 1. Alternatively: Reaction R10221 (gndA, gnd), as in step 3 of reaction sequence 1.
(4) D-Ribulose 5-phosphate <=> D-Xylulose 5-phosphate (R01529, EC 5.1.3.1). Catalysed by ribulose-phosphate 3-epimerase: rpe (NDS46_10000).
(5) From the product of step 3: D-Ribulose 5-phosphate <=> D-Ribose 5-phosphate. D-Ribose 5-phosphate <=> D-Ribulose 5-phosphate (R01056, EC 5.3.1.6). Catalysed by ribose 5-phosphate isomerase A: rpiA (NDS46_19505); ribose 5-phosphate isomerase B: rpiB (NDS46_08735), rpiB (NDS46_27695).
(6) D-Ribose 5-phosphate + D-Xylulose 5-phosphate <=> Sedoheptulose 7-phosphate + D-Glyceraldehyde 3-phosphate. Sedoheptulose 7-phosphate + D-Glyceraldehyde 3-phosphate <=> D-Ribose 5-phosphate + D-Xylulose 5-phosphate (R01641, EC 2.2.1.1). Catalysed by transketolase: tkt (NDS46_08755), tkt (NDS46_24090).
(7) Sedoheptulose 7-phosphate + D-Glyceraldehyde 3-phosphate <=> D-Erythrose 4-phosphate + D-Fructose 6-phosphate. Reaction R08575.
(8) D-Erythrose 4-phosphate + D-Xylulose 5-phosphate <=> D-Fructose 6-phosphate + D-Glyceraldehyde 3-phosphate. D-Fructose 6-phosphate + D-Glyceraldehyde 3-phosphate <=> D-Erythrose 4-phosphate + D-Xylulose 5-phosphate (R01067, EC 2.2.1.1). Catalysed by transketolase: tkt.
(9) D-Fructose 6-phosphate <=> alpha-D-Glucose 6-phosphate. alpha-D-Glucose 6-phosphate <=> D-Fructose 6-phosphate (R13199, EC 5.3.1.9). Catalysed by glucose-6-phosphate isomerase: NDS46_24070.
(10) alpha-D-Glucose 6-phosphate <=> beta-D-Glucose 6-phosphate (R02739, EC 5.3.1.9). Catalysed by glucose-6-phosphate isomerase: NDS46_24070.

[Reaction sequence 3 (genes listed for only part of it)]
(1) D-Ribulose 5-phosphate + Formaldehyde <=> D-arabino-Hex-3-ulose 6-phosphate. Reaction R05338.
(2) D-arabino-Hex-3-ulose 6-phosphate <=> D-Fructose 6-phosphate. Reaction R05339.
(3) D-Fructose 6-phosphate => D-Fructose 1,6-bisphosphate. ATP + D-Fructose 6-phosphate <=> ADP + D-Fructose 1,6-bisphosphate (R00756, EC 2.7.1.11). Catalysed by 6-phosphofructokinase 1: pfkA (NDS46_20985).
(4) D-Fructose 1,6-bisphosphate <=> D-Glyceraldehyde 3-phosphate. D-Fructose 1,6-bisphosphate <=> Glycerone phosphate + D-Glyceraldehyde 3-phosphate (R01068, EC 4.1.2.13). Catalysed by fructose-bisphosphate aldolase, class I: NDS46_08490; fructose-bisphosphate aldolase, class II: fba (NDS46_00770).

[Further reactions]
  2-Dehydro-3-deoxy-6-phospho-D-gluconate <=> D-Glyceraldehyde 3-phosphate + Pyruvate (R05605, EC 4.1.2.14). Catalysed by 2-dehydro-3-deoxyphosphogluconate aldolase / (4S)-4-hydroxy-2-oxoglutarate aldolase: NDS46_08305, NDS46_20080, NDS46_25370.
  D-Ribose 5-phosphate <=> 5-Phospho-alpha-D-ribose 1-diphosphate. ATP + D-Ribose 5-phosphate <=> AMP + 5-Phospho-alpha-D-ribose 1-diphosphate (R01049, EC 2.7.6.1). Catalysed by ribose-phosphate pyrophosphokinase: NDS46_00190.
  2-Dehydro-3-deoxy-D-gluconate => 2-Dehydro-3-deoxy-6-phospho-D-gluconate. ATP + 2-Dehydro-3-deoxy-D-gluconate <=> ADP + 2-Dehydro-3-deoxy-6-phospho-D-gluconate (R01541, EC 2.7.1.45). Catalysed by 2-dehydro-3-deoxygluconokinase: NDS46_08300, NDS46_20085, NDS46_20490.
  D-Fructose 1,6-bisphosphate => D-Fructose 6-phosphate. D-Fructose 1,6-bisphosphate + H2O <=> D-Fructose 6-phosphate + Orthophosphate (R00762, EC 3.1.3.11). Catalysed by fructose-1,6-bisphosphatase II: glpX (NDS46_07125), glpX (NDS46_08750).
  alpha-D-Glucose 6-phosphate <=> beta-D-Fructose 6-phosphate (R02740, EC 5.3.1.9). Catalysed by glucose-6-phosphate isomerase: NDS46_24070.
  D-Gluconic acid => 6-Phospho-D-gluconate. ATP + D-Gluconic acid <=> ADP + 6-Phospho-D-gluconate (R01737, EC 2.7.1.12). Catalysed by gluconokinase: gntK (NDS46_16830).
  D-Ribose <=> D-Ribose 5-phosphate. ATP + D-Ribose <=> ADP + D-Ribose 5-phosphate (R01051, EC 2.7.1.15). Catalysed by ribokinase: rbsK (NDS46_28935).
  alpha-D-Ribose 1-phosphate <=> D-Ribose 5-phosphate (R01057, EC 5.4.2.2, 5.4.2.7). Catalysed by phosphoglucomutase: NDS46_02260; phosphopentomutase: deoB (NDS46_21520).
  2-Deoxy-D-ribose 1-phosphate <=> 2-Deoxy-D-ribose 5-phosphate (R02749, EC 5.4.2.7). Catalysed by phosphopentomutase: deoB.
  2-Deoxy-D-ribose 5-phosphate <=> D-Glyceraldehyde 3-phosphate. 2-Deoxy-D-ribose 5-phosphate <=> D-Glyceraldehyde 3-phosphate + Acetaldehyde (R01066, EC 4.1.2.4). Catalysed by deoxyribose-phosphate aldolase: deoC (NDS46_04520), deoC (NDS46_09120).
  Deoxyribose <=> 2-Deoxy-D-ribose 5-phosphate. 2-Deoxy-D-ribose 5-phosphate + ADP <=> Deoxyribose + ATP (R02750, EC 2.7.1.15). Catalysed by ribokinase: rbsK.

This pathway is Pentose phosphate pathway - Paenibacillus thiaminolyticus.
KEGG pathway pthi00030
Class: Metabolism > Carbohydrate metabolism

[Modules complete in this genome]
  PRPP biosynthesis, ribose-5P => PRPP (M00005)
  Pentose phosphate pathway, oxidative phase, glucose-6P => ribulose-5P (M00006)
